Solute transport > carrier-mediated transport > MFS superfamily > OCT family > nicotinate transporter (NiaP)
Ananas comosus, MapMan bin assignment (PLAZA 5.0)

Identifier: 24.2.2.3.1
Parent bin: Solute transport > carrier-mediated transport > MFS superfamily > OCT family

Genes assigned to this bin (3):
- Aco012247
- Aco007480
- Aco006563
